Methylglyoxal degradation in Vibrio ziniensis

Class: Secondary metabolite metabolism. Proteins placed by automatic annotation (unreviewed entries).

Sub-pathway: (R)-lactate from methylglyoxal
Step 1 of 2: lactoylglutathione lyase (EC 4.4.1.5). Genes: gloA (G5S32_04185, A0A6G7CGK2)
  (R)-S-lactoylglutathione = methylglyoxal + glutathione [RHEA:19069]
Step 2 of 2: hydroxyacylglutathione hydrolase (EC 3.1.2.6). Genes: gloB (G5S32_11140, A0A6G7CK94)
  an S-(2-hydroxyacyl)glutathione + H2O = a 2-hydroxy carboxylate + glutathione + H(+) [RHEA:21864]
